Thiamine diphosphate biosynthesis in Weissella diestrammenae

Class: Cofactor biosynthesis. Proteins placed by automatic annotation (unreviewed entries).

Sub-pathway: 4-methyl-5-(2-phosphoethyl)-thiazole from 5-(2-hydroxyethyl)-4-methylthiazole
Step 1 of 1: hydroxyethylthiazole kinase (EC 2.7.1.50). Genes: thiM (H9L19_03255, A0A7G9T715)
  5-(2-hydroxyethyl)-4-methylthiazole + ATP = 4-methyl-5-(2-phosphooxyethyl)-thiazole + ADP + H(+) [RHEA:24212]

Sub-pathway: thiamine phosphate from 4-amino-2-methyl-5-diphosphomethylpyrimidine and 4-methyl-5-(2-phosphoethyl)-thiazole
Step 1 of 1: thiamine phosphate synthase (EC 2.5.1.3). Genes: thiE (H9L19_03265, A0A7G9T717)
  2-[(2R,5Z)-2-carboxy-4-methylthiazol-5(2H)-ylidene]ethyl phosphate + 4-amino-2-methyl-5-(diphosphooxymethyl)pyrimidine + 2 H(+) = thiamine phosphate + CO2 + diphosphate [RHEA:47844]
  4-methyl-5-(2-phosphooxyethyl)-thiazole + 4-amino-2-methyl-5-(diphosphooxymethyl)pyrimidine + H(+) = thiamine phosphate + diphosphate [RHEA:22328]
  2-(2-carboxy-4-methylthiazol-5-yl)ethyl phosphate + 4-amino-2-methyl-5-(diphosphooxymethyl)pyrimidine + 2 H(+) = thiamine phosphate + CO2 + diphosphate [RHEA:47848]
